A KEGG organism pathway
Organism: Methylocaldum gracile subsp. desertum (Prokaryotes > Bacteria > other Gammaproteobacteria > Methylocaldum)
Projected from a reference pathway through KEGG orthologs, so not all of it need apply to this organism.
Only part of this genome's gene assignments is listed here.

[Genes]
  pnp (ACR2R6_03530): polyribonucleotide nucleotidyltransferase [K00962; EC 2.7.7.8]
  rho (ACR2R6_03765): transcription termination factor Rho [K03628]
  groL (ACR2R6_11450): chaperonin GroEL [K04077; EC 5.6.1.7]
  groL (ACR2R6_21780): chaperonin GroEL [K04077; EC 5.6.1.7]

The pathway described above: RNA degradation - Methylocaldum gracile subsp. desertum
KEGG pathway mgrd03018
Class: Genetic Information Processing > Folding, sorting and degradation
